Translation factors in Novisyntrophococcus fermenticellae JN500902

Genome GCF_018866245.1 (Clostridia); 11 of 21 orthologous groups present.

- TufA, Translation elongation factor EF-Tu, a GTPase (COG0050): KNL20_RS01755 (WP_230398946.1, 397 aa)
- Pth, Peptidyl-tRNA hydrolase (COG0193; EC 3.1.1.29): KNL20_RS15405 (WP_230398579.1, 201 aa)
- PrfA, Protein chain release factor RF1 (COG0216): KNL20_RS11885 (WP_230397955.1, 358 aa)
- Efp, Translation elongation factor P (EF-P)/translation initiation factor 5A (eIF-5A) (COG0231): KNL20_RS10020 (WP_230397622.1, 185 aa)
- Tsf, Translation elongation factor EF-Ts (COG0264): KNL20_RS08775 (WP_230397409.1, 310 aa)
- InfC, Translation initiation factor IF-3 (COG0290): KNL20_RS01980 (WP_230398988.1, 164 aa)
- InfA, Translation initiation factor IF-1 (COG0361): KNL20_RS13565 (WP_230398261.1, 72 aa)
- FusA, Translation elongation factor EF-G, a GTPase (COG0480): KNL20_RS07805 (WP_230397226.1, 696 aa), KNL20_RS13835 (WP_230398314.1, 903 aa)
- InfB, Translation initiation factor IF-2, a GTPase (COG0532): KNL20_RS05790 (WP_230399665.1, 1032 aa)
- PrfB, Protein chain release factor PrfB (COG1186): KNL20_RS14090 (WP_230398363.1, 369 aa)
- PrfC, Peptide chain release factor RF-3 (COG4108): KNL20_RS11610 (WP_230397906.1, 530 aa)
Not found in this genome: SUI1 (COG0023), SUI2 (COG1093), GCD2 (COG1184), eRF1 (COG1503), GCD7 (COG1601), TIF6 (COG1976), EFB1 (COG2092), SelB (COG3276), TEF1 (COG5256), GCD11 (COG5257)
